Organism: Pseudomassariella vexata. Proteins placed by automatic annotation (unreviewed entries).

Member: pyridoxal 5'-phosphate synthase (glutamine hydrolyzing) (EC 4.3.3.6). Genes: BCR38DRAFT_445187 (A0A1Y2DKG4)
  aldehydo-D-ribose 5-phosphate + D-glyceraldehyde 3-phosphate + L-glutamine = pyridoxal 5'-phosphate + L-glutamate + phosphate + 3 H2O + H(+) [RHEA:31507]

Pathway: pyridoxal 5'-phosphate biosynthesis (cofactor biosynthesis) in Pseudomassariella vexata.
